# Lipoic acid metabolism - Georhizobium profundi
KEGG pathway abaw00785
Organism: Georhizobium profundi (Prokaryotes > Bacteria > Alphaproteobacteria > Georhizobium)
Genes are placed on KEGG's reference pathway by orthology. The organism may not use every step.
Class: Metabolism > Metabolism of cofactors and vitamins

Pyruvate oxidation, pyruvate => acetyl-CoA (module M00307, complete in this genome)
(1) Pyruvate + Thiamin diphosphate => 2-(alpha-Hydroxyethyl)thiamine diphosphate. Pyruvate + Thiamin diphosphate <=> 2-(alpha-Hydroxyethyl)thiamine diphosphate + CO2 (R00014, EC 1.2.4.1). Catalysed by pyruvate dehydrogenase E1 component subunit alpha: pdhA (D5400_13305); pyruvate dehydrogenase E1 component subunit beta: D5400_13300.
(2) 2-(alpha-Hydroxyethyl)thiamine diphosphate + Enzyme N6-(lipoyl)lysine <=> [Dihydrolipoyllysine-residue acetyltransferase] S-acetyldihydrolipoyllysine + Thiamin diphosphate (R03270, EC 1.2.4.1). Catalysed by pyruvate dehydrogenase E1 component subunit alpha: pdhA; pyruvate dehydrogenase E1 component subunit beta: D5400_13300.
(3) [Dihydrolipoyllysine-residue acetyltransferase] S-acetyldihydrolipoyllysine => Acetyl-CoA + Enzyme N6-(dihydrolipoyl)lysine. Acetyl-CoA + Enzyme N6-(dihydrolipoyl)lysine <=> CoA + [Dihydrolipoyllysine-residue acetyltransferase] S-acetyldihydrolipoyllysine (R02569, EC 2.3.1.12). Catalysed by pyruvate dehydrogenase E2 component (dihydrolipoyllysine-residue acetyltransferase): D5400_13295.
* Alternative to steps 1-3: Pyruvate => Acetyl-CoA. Pyruvate + CoA + NAD+ <=> Acetyl-CoA + CO2 + NADH + H+ (R00209, EC 1.2.1.104). Catalysed by pyruvate dehydrogenase E1 component subunit alpha: pdhA; pyruvate dehydrogenase E1 component subunit beta: D5400_13300; dihydrolipoyl dehydrogenase: D5400_03300, lpdA (D5400_03370), lpdA (D5400_13285); pyruvate dehydrogenase E2 component (dihydrolipoyllysine-residue acetyltransferase): D5400_13295.
(4) Enzyme N6-(dihydrolipoyl)lysine <=> Enzyme N6-(lipoyl)lysine. Enzyme N6-(dihydrolipoyl)lysine + NAD+ <=> Enzyme N6-(lipoyl)lysine + NADH + H+ (R07618, EC 1.8.1.4). Catalysed by dihydrolipoyl dehydrogenase: D5400_03300, lpdA.

Lipoic acid biosynthesis, plants and bacteria, octanoyl-ACP => dihydrolipoyl-E2/H (module M00881, complete in this genome)
(1) Octanoyl-[acp] => [Lipoyl-carrier protein E2]-N6-octanoyl-L-lysine. Octanoyl-[acp] + Lipoyl-carrier protein E2 <=> [Lipoyl-carrier protein E2]-N6-octanoyl-L-lysine + Acyl-carrier protein (R12427, EC 2.3.1.181). Catalysed by lipoyl(octanoyl) transferase: lipB (D5400_12440).
(2) [Lipoyl-carrier protein E2]-N6-octanoyl-L-lysine => Enzyme N6-(dihydrolipoyl)lysine. [Lipoyl-carrier protein E2]-N6-octanoyl-L-lysine + [Fe-S] cluster scaffold protein carrying a [4Fe-4S]2+ cluster + 2 S-Adenosyl-L-methionine + 2 Reduced [2Fe-2S] ferredoxin + 8 H+ <=> Enzyme N6-(dihydrolipoyl)lysine + [Fe-S] cluster scaffold protein + 2 Hydrogen sulfide + 4 Fe2+ + 2 L-Methionine + 2 5'-Deoxyadenosine + 2 Oxidized [2Fe-2S] ferredoxin (R12423, EC 2.8.1.8). Catalysed by lipoyl synthase: lipA (D5400_13275).
(3) From the substrate of step 1: Octanoyl-[acp] => [Glycine cleavage system H]-N6-octanoyl-L-lysine. Octanoyl-[acp] + Glycine cleavage system H <=> [Glycine cleavage system H]-N6-octanoyl-L-lysine + Acyl-carrier protein (R12428, EC 2.3.1.181). Catalysed by lipoyl(octanoyl) transferase: lipB.
(4) [Glycine cleavage system H]-N6-octanoyl-L-lysine => Dihydrolipoylprotein. [Glycine cleavage system H]-N6-octanoyl-L-lysine + [Fe-S] cluster scaffold protein carrying a [4Fe-4S]2+ cluster + 2 S-Adenosyl-L-methionine + 2 Reduced [2Fe-2S] ferredoxin + 8 H+ <=> Dihydrolipoylprotein + [Fe-S] cluster scaffold protein + 2 Hydrogen sulfide + 4 Fe2+ + 2 L-Methionine + 2 5'-Deoxyadenosine + 2 Oxidized [2Fe-2S] ferredoxin (R12424, EC 2.8.1.8). Catalysed by lipoyl synthase: lipA.

Glycine cleavage system (module M00621, complete in this genome)
(1) Glycine + Lipoylprotein <=> [Protein]-S8-aminomethyldihydrolipoyllysine + CO2 (R03425, EC 1.4.4.2). Catalysed by glycine cleavage system P protein (glycine dehydrogenase): gcvP (D5400_02825).
(2) [Protein]-S8-aminomethyldihydrolipoyllysine + Tetrahydrofolate <=> Dihydrolipoylprotein + 5,10-Methylenetetrahydrofolate + Ammonia (R04125, EC 2.1.2.10). Catalysed by glycine cleavage system T protein (aminomethyltransferase): gcvT (D5400_02835).
(3) Dihydrolipoylprotein <=> Lipoylprotein. Dihydrolipoylprotein + NAD+ <=> Lipoylprotein + NADH + H+ (R03815, EC 1.8.1.4). Catalysed by dihydrolipoyl dehydrogenase: D5400_03300, lpdA.
(4) From the substrate of step 2: Glycine + Tetrahydrofolate => Ammonia + 5,10-Methylenetetrahydrofolate. Glycine + Tetrahydrofolate + NAD+ <=> 5,10-Methylenetetrahydrofolate + Ammonia + CO2 + NADH + H+ (R01221, EC 1.4.1.27). Catalysed by glycine cleavage system P protein (glycine dehydrogenase): gcvP; dihydrolipoyl dehydrogenase: D5400_03300, lpdA; glycine cleavage system T protein (aminomethyltransferase): gcvT; glycine cleavage system H protein: gcvH (D5400_02830).

Further reactions
* Links Enzyme N6-(dihydrolipoyl)lysine + 2-Methylpropanoyl-CoA and [Dihydrolipoyllysine-residue (2-methylpropanoyl)transferase] S-(2-methylpropanoyl)dihydrolipoyllysine. 2-Methylpropanoyl-CoA + Enzyme N6-(dihydrolipoyl)lysine <=> CoA + [Dihydrolipoyllysine-residue (2-methylpropanoyl)transferase] S-(2-methylpropanoyl)dihydrolipoyllysine (R02662, EC 2.3.1.168). Catalysed by 2-oxoisovalerate dehydrogenase E2 component (dihydrolipoyl transacylase): D5400_03365.
* Links Enzyme N6-(dihydrolipoyl)lysine + (S)-2-Methylbutanoyl-CoA and [Dihydrolipoyllysine-residue (2-methylpropanoyl)transferase] S-(2-methylbutanoyl)dihydrolipoyllysine. (S)-2-Methylbutanoyl-CoA + Enzyme N6-(dihydrolipoyl)lysine <=> CoA + [Dihydrolipoyllysine-residue (2-methylpropanoyl)transferase] S-(2-methylbutanoyl)dihydrolipoyllysine (R03174, EC 2.3.1.168). Catalysed by 2-oxoisovalerate dehydrogenase E2 component (dihydrolipoyl transacylase): D5400_03365.
* Links Enzyme N6-(dihydrolipoyl)lysine + 3-Methylbutanoyl-CoA and [Dihydrolipoyllysine-residue (2-methylpropanoyl)transferase] S-(3-methylbutanoyl)dihydrolipoyllysine. 3-Methylbutanoyl-CoA + Enzyme N6-(dihydrolipoyl)lysine <=> CoA + [Dihydrolipoyllysine-residue (2-methylpropanoyl)transferase] S-(3-methylbutanoyl)dihydrolipoyllysine (R04097, EC 2.3.1.168). Catalysed by 2-oxoisovalerate dehydrogenase E2 component (dihydrolipoyl transacylase): D5400_03365.
* 2-Oxoglutarate + Thiamin diphosphate => 3-Carboxy-1-hydroxypropyl-ThPP. 2-Oxoglutarate + Thiamin diphosphate <=> 3-Carboxy-1-hydroxypropyl-ThPP + CO2 (R00621, EC 1.2.4.2). Catalysed by 2-oxoglutarate dehydrogenase E1 component: D5400_03290.
* 3-Carboxy-1-hydroxypropyl-ThPP + Enzyme N6-(lipoyl)lysine <=> [Dihydrolipoyllysine-residue succinyltransferase] S-succinyldihydrolipoyllysine + Thiamin diphosphate (R03316, EC 1.2.4.2). Catalysed by 2-oxoglutarate dehydrogenase E1 component: D5400_03290.
* Links Thiamin diphosphate + 3-Methyl-2-oxobutanoic acid and 2-Methyl-1-hydroxypropyl-ThPP. 3-Methyl-2-oxobutanoic acid + Thiamin diphosphate <=> 2-Methyl-1-hydroxypropyl-ThPP + CO2 (R07599, EC 1.2.4.4). Catalysed by 2-oxoisovalerate dehydrogenase E1 component subunit alpha: D5400_03355; 2-oxoisovalerate dehydrogenase E1 component subunit beta: D5400_03360.
* Links 2-Methyl-1-hydroxypropyl-ThPP + Enzyme N6-(lipoyl)lysine and Thiamin diphosphate + [Dihydrolipoyllysine-residue (2-methylpropanoyl)transferase] S-(2-methylpropanoyl)dihydrolipoyllysine. 2-Methyl-1-hydroxypropyl-ThPP + Enzyme N6-(lipoyl)lysine <=> [Dihydrolipoyllysine-residue (2-methylpropanoyl)transferase] S-(2-methylpropanoyl)dihydrolipoyllysine + Thiamin diphosphate (R07600, EC 1.2.4.4). Catalysed by 2-oxoisovalerate dehydrogenase E1 component subunit alpha: D5400_03355; 2-oxoisovalerate dehydrogenase E1 component subunit beta: D5400_03360.
* Links Thiamin diphosphate + 4-Methyl-2-oxopentanoate and 3-Methyl-1-hydroxybutyl-ThPP. 4-Methyl-2-oxopentanoate + Thiamin diphosphate <=> 3-Methyl-1-hydroxybutyl-ThPP + CO2 (R07601, EC 1.2.4.4). Catalysed by 2-oxoisovalerate dehydrogenase E1 component subunit alpha: D5400_03355; 2-oxoisovalerate dehydrogenase E1 component subunit beta: D5400_03360.
* Links 3-Methyl-1-hydroxybutyl-ThPP + Enzyme N6-(lipoyl)lysine and Thiamin diphosphate + [Dihydrolipoyllysine-residue (2-methylpropanoyl)transferase] S-(3-methylbutanoyl)dihydrolipoyllysine. 3-Methyl-1-hydroxybutyl-ThPP + Enzyme N6-(lipoyl)lysine <=> [Dihydrolipoyllysine-residue (2-methylpropanoyl)transferase] S-(3-methylbutanoyl)dihydrolipoyllysine + Thiamin diphosphate (R07602, EC 1.2.4.4). Catalysed by 2-oxoisovalerate dehydrogenase E1 component subunit alpha: D5400_03355; 2-oxoisovalerate dehydrogenase E1 component subunit beta: D5400_03360.
* Links Thiamin diphosphate + (S)-3-Methyl-2-oxopentanoic acid and 2-Methyl-1-hydroxybutyl-ThPP. (S)-3-Methyl-2-oxopentanoic acid + Thiamin diphosphate <=> 2-Methyl-1-hydroxybutyl-ThPP + CO2 (R07603, EC 1.2.4.4). Catalysed by 2-oxoisovalerate dehydrogenase E1 component subunit alpha: D5400_03355; 2-oxoisovalerate dehydrogenase E1 component subunit beta: D5400_03360.
* Links 2-Methyl-1-hydroxybutyl-ThPP + Enzyme N6-(lipoyl)lysine and Thiamin diphosphate + [Dihydrolipoyllysine-residue (2-methylpropanoyl)transferase] S-(2-methylbutanoyl)dihydrolipoyllysine. 2-Methyl-1-hydroxybutyl-ThPP + Enzyme N6-(lipoyl)lysine <=> [Dihydrolipoyllysine-residue (2-methylpropanoyl)transferase] S-(2-methylbutanoyl)dihydrolipoyllysine + Thiamin diphosphate (R07604, EC 1.2.4.4). Catalysed by 2-oxoisovalerate dehydrogenase E1 component subunit alpha: D5400_03355; 2-oxoisovalerate dehydrogenase E1 component subunit beta: D5400_03360.
* [Dihydrolipoyllysine-residue succinyltransferase] S-glutaryldihydrolipoyllysine => Enzyme N6-(dihydrolipoyl)lysine + Glutaryl-CoA. Glutaryl-CoA + Enzyme N6-(dihydrolipoyl)lysine <=> CoA + [Dihydrolipoyllysine-residue succinyltransferase] S-glutaryldihydrolipoyllysine (R02571, EC 2.3.1.61). Catalysed by 2-oxoglutarate dehydrogenase E2 component (dihydrolipoamide succinyltransferase): odhB (D5400_03295).
* [Dihydrolipoyllysine-residue succinyltransferase] S-succinyldihydrolipoyllysine => Succinyl-CoA + Enzyme N6-(dihydrolipoyl)lysine. Succinyl-CoA + Enzyme N6-(dihydrolipoyl)lysine <=> CoA + [Dihydrolipoyllysine-residue succinyltransferase] S-succinyldihydrolipoyllysine (R02570, EC 2.3.1.61). Catalysed by 2-oxoglutarate dehydrogenase E2 component (dihydrolipoamide succinyltransferase): odhB.

Modules complete in this genome
* Glycine cleavage system (M00621)
* Pyruvate oxidation, pyruvate => acetyl-CoA (M00307)
* Lipoic acid biosynthesis, plants and bacteria, octanoyl-ACP => dihydrolipoyl-E2/H (M00881)
